# protein > postranslational modification;major CHO metabolism > degradation > starch

Organism: Chlamydomonas reinhardtii
Source: MapMan bin assignment (MapMan 3, JGI v5.5)

protein > postranslational modification;major CHO metabolism > degradation > starch > laforin like phosphoglucan phosphatase (SEX4);major CHO metabolism (1):
CHLRE_03g151000v5

Parent bin: protein > postranslational modification;major CHO metabolism > degradation
Child terms with annotated genes: protein > postranslational modification;major CHO metabolism > degradation > starch > laforin like phosphoglucan phosphatase (SEX4);major CHO metabolism (1)
